A KEGG organism pathway
Organism: Amycolatopsis methanolica (Prokaryotes > Bacteria > Actinomycetota > Amycolatopsis)
Derived from the reference map by orthology, which does not show that the pathway is active here.

## Reactions
Homogentisate => 4-Maleylacetoacetate. Homogentisate + Oxygen <=> 4-Maleylacetoacetate (R02519, EC 1.13.11.5). Catalysed by homogentisate 1,2-dioxygenase: hmgA (AMETH_2047).
4-Fumarylacetoacetate => Fumarate + Acetoacetate. Acetoacetate + Fumarate <=> 4-Fumarylacetoacetate + H2O (R01364, EC 3.7.1.2). Catalysed by fumarylacetoacetase: fahA (AMETH_2049).
Acrylic acid => Propenoyl-CoA. Acetyl-CoA + Acrylic acid <=> Acetate + Propenoyl-CoA (R05509, EC 2.8.3.12). Catalysed by glutaconate CoA-transferase, subunit A: catI (AMETH_4259), gctA (AMETH_5398); glutaconate CoA-transferase, subunit B: gctB (AMETH_4260), gctB (AMETH_5397).
Acrylonitrile => Acrylamide. Acrylamide <=> Acrylonitrile + H2O (R05379, EC 4.2.1.84). Catalysed by nitrile hydratase subunit alpha: AMETH_4607; nitrile hydratase subunit beta: AMETH_4608.
Acrylamide => Acrylic acid. Acrylic acid + Ammonia <=> Acrylamide + H2O (R05551, EC 3.5.1.4). Catalysed by amidase: AMETH_2562, gatA (AMETH_4609), amiE (AMETH_5897).
3-Vinylcatechol => 2-Hydroxy-6-oxoocta-2,4,7-trienoate. 3-Vinylcatechol + Oxygen <=> 2-Hydroxy-6-oxoocta-2,4,7-trienoate (R05404, EC 1.13.11.2). Catalysed by catechol 2,3-dioxygenase: AMETH_1853.
2-Hydroxy-6-oxoocta-2,4,7-trienoate => Acrylic acid + 2-Hydroxy-2,4-pentadienoate. 2-Hydroxy-6-oxoocta-2,4,7-trienoate + H2O <=> 2-Hydroxy-2,4-pentadienoate + Acrylic acid (R05362, EC 3.7.1.9). Catalysed by 2-hydroxymuconate-semialdehyde hydrolase: mhpC (AMETH_2411).
Phenylacetaldehyde => Phenylacetic acid. Phenylacetaldehyde + NAD+ + H2O <=> Phenylacetic acid + NADH + H+ (R02536, EC 1.2.1.39). Catalysed by phenylacetaldehyde dehydrogenase: AMETH_2022.
Phenylacetonitrile => 2-Phenylacetamide. Phenylacetonitrile + H2O <=> 2-Phenylacetamide (R07854, EC 4.2.1.84). Catalysed by nitrile hydratase subunit alpha: AMETH_4607; nitrile hydratase subunit beta: AMETH_4608.
2-Phenylacetamide => Phenylacetic acid. 2-Phenylacetamide + H2O <=> Phenylacetic acid + Ammonia (R02540, EC 3.5.1.4). Catalysed by amidase: AMETH_2562, gatA, amiE.

## Compounds on the reference map, across all species
Fumarate; Acetoacetate; (S)-Lactate; Acrylic acid; Homogentisate; 2-Hydroxy-2,4-pentadienoate; Phenylacetaldehyde; Lactoyl-CoA; Propenoyl-CoA; 4-Maleylacetoacetate; 4-Fumarylacetoacetate; Acrylamide; Acrylonitrile; 2-Phenylacetamide; 3-Hydroxyphenylacetate; 2-Hydroxyphenylacetate; Styrene; Styrene-cis-2,3-dihydrodiol; 3-Vinylcatechol; Phenylacetic acid; 2-Hydroxy-6-oxoocta-2,4,7-trienoate; Phenylacetonitrile; (Z)-Phenylacetaldehyde oxime; (S)-2-Phenyloxirane

This pathway is Styrene degradation - Amycolatopsis methanolica.
KEGG pathway amq00643
Class: Metabolism > Xenobiotics biodegradation and metabolism

## Related pathways
Citrate cycle (TCA cycle); Phenylalanine metabolism; Benzoate degradation; Pyruvate metabolism; Propanoate metabolism
